# Taurine and hypotaurine metabolism - Corynebacterium deserti
KEGG pathway cdx00430
Organism: Corynebacterium deserti (Prokaryotes > Bacteria > Actinomycetota > Corynebacterium)
The steps and any description are KEGG's general ones. This genome's genes are matched to them by orthology.
Class: Metabolism > Metabolism of other amino acids

[Phosphate acetyltransferase-acetate kinase pathway, acetyl-CoA => acetate (module M00579, complete in this genome)]
1. Acetyl-CoA <=> Acetyl phosphate. Acetyl-CoA + Orthophosphate <=> CoA + Acetyl phosphate (R00230, EC 2.3.1.8). Catalysed by phosphate acetyltransferase: pta (CDES_12395).
2. Acetyl phosphate <=> Acetate. ATP + Acetate <=> ADP + Acetyl phosphate (R00315, EC 2.7.2.1). Catalysed by acetate kinase: ackA (CDES_12390).

[Further reactions]
2-Oxoglutarate + Taurine => L-Glutamate + Sulfoacetaldehyde. Taurine + 2-Oxoglutarate <=> Sulfoacetaldehyde + L-Glutamate (R01684, EC 2.6.1.55). Catalysed by taurine---2-oxoglutarate transaminase: CDES_06405, CDES_11080.
Taurine => 5-L-Glutamyl-taurine. (5-L-Glutamyl)-peptide + Taurine <=> Peptide + 5-L-Glutamyl-taurine (R01687, EC 2.3.2.2). Catalysed by gamma-glutamyltranspeptidase / glutathione hydrolase: CDES_04700.

[Modules complete in this genome]
Phosphate acetyltransferase-acetate kinase pathway, acetyl-CoA => acetate (M00579)
